Biotin biosynthesis in Dickeya aquatica

Class: Cofactor biosynthesis. Proteins placed by automatic annotation (unreviewed entries).

Sub-pathway: 7,8-diaminononanoate from 8-amino-7-oxononanoate (SAM route)
Step 1 of 1: adenosylmethionine--8-amino-7-oxononanoate transaminase (EC 2.6.1.62). Genes: bioA (DAQ1742_01611, A0A375A953)
  (8S)-8-amino-7-oxononanoate + S-adenosyl-L-methionine = S-adenosyl-4-methylsulfanyl-2-oxobutanoate + (7R,8S)-7,8-diammoniononanoate [RHEA:16861]

Sub-pathway: biotin from 7,8-diaminononanoate
Step 1 of 2: dethiobiotin synthase (EC 6.3.3.3). Genes: bioD (DAQ1742_01615, A0A375A912), ynfK (DAQ1742_02186, A0A375AAM8)
  (7R,8S)-7,8-diammoniononanoate + CO2 + ATP = (4R,5S)-dethiobiotin + ADP + phosphate + 3 H(+) [RHEA:15805]
Step 2 of 2: biotin synthase (EC 2.8.1.6). Genes: bioB (DAQ1742_01612, A0A375A9E2)
  (4R,5S)-dethiobiotin + (sulfur carrier)-SH + 2 reduced [2Fe-2S]-[ferredoxin] + 2 S-adenosyl-L-methionine = (sulfur carrier)-H + biotin + 2 5'-deoxyadenosine + 2 L-methionine + 2 oxidized [2Fe-2S]-[ferredoxin] [RHEA:22060]

Not placed at a step:
Member: enoyl-[acyl-carrier-protein] reductase (NADH) (EC 1.3.1.9). Genes: fabI (DAQ1742_02699, A0A375ABY9)
  a 2,3-saturated acyl-[ACP] + NAD(+) = a (2E)-enoyl-[ACP] + NADH + H(+) [RHEA:10240]
Member: malonyl-[acyl-carrier protein] O-methyltransferase (EC 2.1.1.197). Genes: bioC (DAQ1742_01614, A0A375A950)
  malonyl-[ACP] + S-adenosyl-L-methionine = malonyl-[ACP] methyl ester + S-adenosyl-L-homocysteine [RHEA:17105]
Member: 8-amino-7-oxononanoate synthase (EC 2.3.1.47). Genes: bioF (DAQ1742_01613, A0A375A8Y0)
  6-carboxyhexanoyl-[ACP] + L-alanine + H(+) = (8S)-8-amino-7-oxononanoate + holo-[ACP] + CO2 [RHEA:42288]
Member: pimeloyl-[acyl-carrier protein] methyl ester esterase (EC 3.1.1.85). Genes: bioH (DAQ1742_04147, A0A375AFN2)
  6-carboxyhexanoyl-[ACP] methyl ester + H2O = 6-carboxyhexanoyl-[ACP] + methanol + H(+) [RHEA:42700]
